AMP biosynthesis via de novo pathway in Desulfotignum phosphitoxidans DSM 13687

Class: Purine metabolism. Proteins placed by automatic annotation (unreviewed entries).

Sub-pathway: AMP from IMP
Step 1 of 2: adenylosuccinate synthase (EC 6.3.4.4). Genes: purA (Dpo_2c05250, S0G0C2)
  IMP + L-aspartate + GTP = N(6)-(1,2-dicarboxyethyl)-AMP + GDP + phosphate + 2 H(+) [RHEA:15753]
Step 2 of 2: adenylosuccinate lyase (EC 4.3.2.2). Genes: purB (Dpo_5c00230, S0G4Z4)
  (2S)-2-[5-amino-1-(5-phospho-beta-D-ribosyl)imidazole-4-carboxamido]succinate = 5-amino-1-(5-phospho-beta-D-ribosyl)imidazole-4-carboxamide + fumarate [RHEA:23920]
  N(6)-(1,2-dicarboxyethyl)-AMP = fumarate + AMP [RHEA:16853]
